Carbohydrate-active enzymes of one genome, by CAZy family (locus or protein name [GenBank protein]).
Glycoside Hydrolases (GH) in 3 proteins; GlycosylTransferases (GT) in 22 proteins; Carbohydrate Esterases (CE) in 1 proteins; Carbohydrate-Binding Modules (CBM) in 2 proteins

GH23
  B5D75_04040 [AQY74669.1]
GH23+CBM50
  B5D75_03155 [AQY74515.1]
GHnc
  B5D75_07295 [AQY75270.1]
GT2
  B5D75_05475 [AQY74930.1]
  B5D75_05490 [AQY74932.1]
  B5D75_05470 [AQY74929.1]
  B5D75_05430 [AQY74921.1]
GT2+GT2
  B5D75_05465 [AQY74928.1]
GT4
  B5D75_05415 [AQY74918.1]
  B5D75_05425 [AQY74920.1]
  B5D75_05435 [AQY74922.1]
GT9
  B5D75_05495 [AQY74933.1]
  B5D75_05455 [AQY74926.1]
GT19
  B5D75_01365 [AQY74184.1]
GT25
  B5D75_05500 [AQY74934.1]
GT28
  B5D75_04990 [AQY74836.1]
GT30
  B5D75_03430 [AQY74562.1]
GT32
  B5D75_05485 [AQY74931.1]
GT51
  B5D75_02500 [AQY74391.1]
GT66
  B5D75_05420 [AQY74919.1]
GT107+GT107
  B5D75_06780 [AQY75171.1]
GT119
  B5D75_06160 [AQY75058.1]
  B5D75_04985 [AQY74835.1]
GTnc
  B5D75_06870 [AQY75188.1]
  B5D75_06300 [AQY75084.1]
CE11
  B5D75_00665 [AQY74054.1]
CBM47
  B5D75_06860 [AQY75186.1]

The entry described above is Campylobacter jejuni subsp. jejuni ATCC 35925.